Factors and pathways affecting insulin-like growth factor (IGF1)-Akt signaling
Organism: Pan troglodytes. WikiPathways WP3850.
This pathway was inferred from Homo sapiens pathway WP3850.gpml (WP3850_r141685) with a 91.0% conversion rate.
Classified as: insulin-like growth factor signaling pathway; growth factor signaling pathway; signaling pathway; cell of skeletal muscle

The signaling pathway that involves insulin-like growth factor 1 (IGF1), and a variety of other components that affect the pathway, plays an important role in the regulation of skeletal muscle growth. The kinase Akt, or protein kinase B (PKB), is a central component in the pathway and is involved in both muscle synthesis, through mammalian target of rapmycin (mTOR) and glycogen synthase kinase 3B (GSK3B), and muscle degradation, through the transcription factors of the FoxO family. The pathway also involves several feedback loops such as the negative feedback of S6K, phosphorylated by mTORC1, which  inhibits IRS, or the positive feedback of mTORC2, which is necessary to maximize the activation of Akt. A variety of other factors and pathways also influence the IGF1-Akt signaling pathway at various points.

Proteins on this pathway have targeted assays available via the CPTAC Assay Portal

Steps of the pathway (the order is not curated; it follows the arrows of the diagram):
1. IGFBP5 -| IGF1
2. IGF1 -> IGF1R
3. IGF1R -> IRS1
4. IRS1 -> PIK3CG
5. PIK3CG -> PDK1
6. PDK1 -> AKT1
7. AKT1 -| GSK3B
8. AKT1 -> MTOR (dashed line)
9. AKT1 -| FoxO
10. GSK3B -| NEB
11. GSK3B -| EIF2B2
12. NEB -> WASL
13. WASL -> [Actin polymerization & myofibrillogenesis]
14. EIF2B2 -> [Protein synthesis]
15. FoxO -| mTORC1 complex:MLST8:AKT1S1:RPTOR:DEPTOR:MTOR complex (dashed line)
16. FoxO -> MAP1LC3A
17. FoxO -> FBXO32
18. FoxO -> TRIM63 (inhibited by PPARGC1A)
19. mTORC1 complex:MLST8:AKT1S1:RPTOR:DEPTOR:MTOR complex -| SMAD3:SMAD2 complex
20. mTORC1 complex:MLST8:AKT1S1:RPTOR:DEPTOR:MTOR complex -> RPS6KB1
21. mTORC1 complex:MLST8:AKT1S1:RPTOR:DEPTOR:MTOR complex -> 4EPB
22. SMAD3:SMAD2 complex -| AKT1
23. RPS6KB1 -| IRS1
24. RPS6KB1 -> [Protein synthesis]
25. 4EPB -> [Protein synthesis]
26. MAP1LC3A -> [Protein degradation]
27. FBXO32 -> FoxO
28. FBXO32 -| mTORC1 complex:MLST8:AKT1S1:RPTOR:DEPTOR:MTOR complex (dashed line)
29. FBXO32 -> [Protein degradation]
30. TRIM63 -> [Protein degradation]
31. TNF -> TNFRSF1A
32. TNFRSF1A -> JNK
33. JNK -| IRS1
34. ITGB1 -> ILK
35. ILK -> IGF1R
36. PTEN -| PIK3CG
37. MSTN -> ACVR2B
38. ACVR2B -> SMAD3:SMAD2 complex
39. PLD1 -> MTOR
40. mTORC2 complex:MLST8:MAPKAP1:RICTOR:MTOR complex -> AKT1
41. PRKAB1 -> FoxO
42. Amino acid -> mTORC1 complex:MLST8:AKT1S1:RPTOR:DEPTOR:MTOR complex
43. PRKAB1 -| mTORC1 complex:MLST8:AKT1S1:RPTOR:DEPTOR:MTOR complex
44. (TNFSF9, TNF) -> TNFRSF1A
45. TNFRSF1A -> NFKB1
46. NFKB1 -> TRIM63

Gene products (37): GSK3B, PIK3CG, SMAD3, 4EPB, EIF2B2, WASL, PPARGC1A, SMAD2, PRKAB1, MSTN, MLST8, TNFSF9, AKT1, ITGB1, NEB, FBXO32, MAP1LC3A, AKT1S1, TNFRSF1A, TRIM63, IRS1, PLD1, ILK, PDK1, MTOR, RPS6KB1, TNF, PTEN, IGF1R, RPTOR, IGF1, DEPTOR, IGFBP5, ACVR2B, NFKB1, MAPKAP1, RICTOR

Small molecules: Amino acid

Linked pathways: Actin polymerization & myofibrillogenesis; Protein synthesis; Protein degradation
Diagram labels: Skeletal muscle cell; Myostatin
Notes on components:
- PIK3CG: phosphatidlinositol 3-kinase
- WASL: "N-WASP" originally
- FoxO: family of transcription factors
- ITGB1: "Integrin B1" originally
- FBXO32: FBXO32/atrogin-1
- TNFRSF1A: "TNFrec" originally
- IRS1: not sure, because also 2, 3, 4
- MTOR: effect of AKT on MTOR is indirect
- MTOR: Part of two multiprotein complexes, TORC 1 and TORC 2
- IGF1R: "IGF1rec" originally
- IGFBP5: most important of grup of IGF binding proteins that inhibit binding of IGF1 to its receptor
- ACVR2B: "ActRIIB" originally
References:
- Schiaffino S et al. (2011) Regulation of skeletal muscle growth by the IGF1-Akt/PKB pathway: insights from genetic models. Skelet Muscle. PMID 21798082